Organism: Thiohalobacter thiocyanaticus. Proteins placed by automatic annotation (unreviewed entries).

Sub-pathway: sulfite from sulfate
Step 1 of 3: sulfate adenylyltransferase (EC 2.7.7.4). Genes: sat (FOKN1_1877, A0A1Z4VS70), sat (D6C00_00180, A0A426QFM8)
  sulfate + ATP + H(+) = adenosine 5'-phosphosulfate + diphosphate [RHEA:18133]
Step 1 of 3: sulfate adenylyltransferase (EC 2.7.7.4); adenylyl-sulfate kinase (EC 2.7.1.25). Genes: cysC (FOKN1_0573, A0A1Z4VN93), cysC (D6C00_06620, A0A426QIQ6)
  sulfate + ATP + H(+) = adenosine 5'-phosphosulfate + diphosphate [RHEA:18133]
  adenosine 5'-phosphosulfate + ATP = 3'-phosphoadenylyl sulfate + ADP + H(+) [RHEA:24152]

Pathway: hydrogen sulfide biosynthesis (sulfur metabolism) in Thiohalobacter thiocyanaticus.
